Organism: Alligator mississippiensis. Proteins placed by automatic annotation (unreviewed entries).

Sub-pathway: L-methionine from L-homocysteine (MetH route)
Step 1 of 1: methionine synthase (EC 2.1.1.13). Genes: MTR (Y1Q_0009255, A0A151M2T9)
  (6S)-5-methyl-5,6,7,8-tetrahydrofolate + L-homocysteine = (6S)-5,6,7,8-tetrahydrofolate + L-methionine [RHEA:11172]

Not placed at a step:
Other members. Genes: BHMT (Y1Q_0003968, A0A151PHM9)

Pathway: L-methionine biosynthesis via de novo pathway (amino-acid biosynthesis) in Alligator mississippiensis.
